One subsystem of EMBL GEMs Thermacetogenium phaeum DSM 12270, a genome-scale metabolic model of Thermacetogenium phaeum DSM 12270: 8 reactions and 10 genes.
The model file names no subsystems; reactions are grouped by the subsystem or pathway that their identifiers have in BiGG, VMH, KEGG or MetaCyc, so a group may be only a fragment of its pathway.

- Acetate + ATP <-> Acetyl phosphate + ADP in the cytosol. Acetate kinase (EC 2.7.2.15), encoded by WP_015050113.1.
- Acetyl-CoA + Phosphate <-> Acetyl phosphate + Coenzyme A in the cytosol. Phosphotransacetylase (EC 2.3.1.8), encoded by WP_015049639.1 or WP_015050112.1.
- Ethanol + Nicotinamide adenine dinucleotide <-> Acetaldehyde + H+ + Nicotinamide adenine dinucleotide - reduced in the cytosol. Alcohol dehydrogenase (ethanol) (EC 1.1.1.71), encoded by WP_015049591.1 or WP_015049846.1 or WP_015050902.1.
- Acetaldehyde + Coenzyme A + Nicotinamide adenine dinucleotide <-> Acetyl-CoA + H+ + Nicotinamide adenine dinucleotide - reduced in the cytosol. Acetaldehyde dehydrogenase (acetylating) (EC 1.2.1.10), encoded by WP_015049846.1.
- Acetol + H+ + Nicotinamide adenine dinucleotide phosphate - reduced -> (S)-Propane-1,2-diol + Nicotinamide adenine dinucleotide phosphate in the cytosol. Aldose reductase (acetol), no gene assigned.
- L-Lactate <-> D-Lactate in the cytosol. Lactate racemase (EC 5.1.2.1), encoded by WP_081578694.1.
- H+ + Oxaloacetate -> CO2 + Pyruvate in the cytosol. Oxaloacetate decarboxylase (EC 4.1.1.3), encoded by WP_015050723.1.
- Coenzyme A + Pyruvate -> Acetyl-CoA + Formate in the cytosol. Pyruvate formate lyase (EC 2.3.1.54), encoded by WP_015050070.1 or (WP_015050070.1 and WP_015050071.1).

Subsystem: Pyruvate metabolism